A KEGG organism pathway
Organism: Marivirga arenosa (Prokaryotes > Bacteria > Bacteroidota > Marivirga)
Projected from a reference pathway through KEGG orthologs, so not all of it need apply to this organism.
Only part of this genome's gene assignments is listed here.

[Genes]
- rplA (QYS47_07225): large subunit ribosomal protein L1 [K02863]
- rplJ (QYS47_07220): large subunit ribosomal protein L10 [K02864]
- rplK (QYS47_07230): large subunit ribosomal protein L11 [K02867]
- rplN (QYS47_07100): large subunit ribosomal protein L14 [K02874]
- rplO (QYS47_07055): large subunit ribosomal protein L15 [K02876]
- rplP (QYS47_07115): large subunit ribosomal protein L16 [K02878]
- rplQ (QYS47_07015): large subunit ribosomal protein L17 [K02879]
- rplR (QYS47_07070): large subunit ribosomal protein L18 [K02881]
- rplT (QYS47_26205): large subunit ribosomal protein L20 [K02887]
- rplU (QYS47_34660): large subunit ribosomal protein L21 [K02888]
- rplV (QYS47_07125): large subunit ribosomal protein L22 [K02890]
- rplW (QYS47_07140): large subunit ribosomal protein L23 [K02892]
- rplX (QYS47_07095): large subunit ribosomal protein L24 [K02895]
- rpmA (QYS47_16555): large subunit ribosomal protein L27 [K02899]
- rpmB (QYS47_10075): large subunit ribosomal protein L28 [K02902]
- rpmC (QYS47_07110): large subunit ribosomal protein L29 [K02904]
- rplC (QYS47_07150): large subunit ribosomal protein L3 [K02906]
- rpmD (QYS47_07060): large subunit ribosomal protein L30 [K02907]
- QYS47_14400: type B 50S ribosomal protein L31 [K02909]
- rpmF (QYS47_18795): large subunit ribosomal protein L32 [K02911]
- rpmG (QYS47_10070): large subunit ribosomal protein L33 [K02913]
- rpmH (QYS47_16940): large subunit ribosomal protein L34 [K02914]
- rpmI (QYS47_26200): large subunit ribosomal protein L35 [K02916]
- ykgO (QYS47_07040): large subunit ribosomal protein L36 [K02919]
- rplE (QYS47_07090): large subunit ribosomal protein L5 [K02931]
- rplL (QYS47_07215): large subunit ribosomal protein L7/L12 [K02935]
- rplI (QYS47_00345): large subunit ribosomal protein L9 [K02939]
- rpsA (QYS47_01530): small subunit ribosomal protein S1 [K02945]
- rpsK (QYS47_07030): small subunit ribosomal protein S11 [K02948]
- rpsL (QYS47_07170): small subunit ribosomal protein S12 [K02950]
- rpsM (QYS47_07035): small subunit ribosomal protein S13 [K02952]
- rpsN (QYS47_07085): small subunit ribosomal protein S14 [K02954]
- rpsO (QYS47_27890): small subunit ribosomal protein S15 [K02956]
- rpsQ (QYS47_07105): small subunit ribosomal protein S17 [K02961]
- rpsR (QYS47_00340): small subunit ribosomal protein S18 [K02963]
- rpsS (QYS47_07130): small subunit ribosomal protein S19 [K02965]
- rpsB (QYS47_20345): small subunit ribosomal protein S2 [K02967]
- rpsU (QYS47_14090): small subunit ribosomal protein S21 [K02970]
- rpsC (QYS47_07120): small subunit ribosomal protein S3 [K02982]
- rpsD (QYS47_07025): small subunit ribosomal protein S4 [K02986]
- rpsE (QYS47_07065): small subunit ribosomal protein S5 [K02988]
- rpsF (QYS47_00335): small subunit ribosomal protein S6 [K02990]
- rpsG (QYS47_07165): small subunit ribosomal protein S7 [K02992]
- rpsH (QYS47_07080): small subunit ribosomal protein S8 [K02994]
- rpsI (QYS47_20350): small subunit ribosomal protein S9 [K02996]

Name of this pathway: Ribosome - Marivirga arenosa
KEGG pathway marp03010
Class: Genetic Information Processing > Translation
